A KEGG organism pathway
Organism: Aquiluna sp. KACHI24 (Prokaryotes > Bacteria > Actinomycetota > Aquiluna)
Projected from a reference pathway through KEGG orthologs, so not all of it need apply to this organism.
Only part of this genome's gene assignments is listed here.

Interactions and regulation (reference wiring, genes placed by orthology)
Key: -> activation, -| inhibition, => induced expression, =| repressed expression, --- binding, -+- dissociation, ..> indirect effect, -/- lost interaction, ... state change.
regX3 => AKACHI_04270 [pstS]

Genes
AKACHI_07000: glutamine synthetase [K01915; EC 6.3.1.2]
AKACHI_07020: type I glutamate--ammonia ligase [K01915; EC 6.3.1.2]
AKACHI_04270: phosphate-binding protein [K02040]
dnaA (AKACHI_00010): chromosomal replication initiator protein [K02313]
AKACHI_00480: hypothetical protein [K07260; EC 3.4.17.14]
regX3 (AKACHI_10120): two-component system, OmpR family, response regulator RegX3 [K07776]

This pathway is Two-component system - Aquiluna sp. KACHI24.
KEGG pathway aqk02020
Class: Environmental Information Processing > Signal transduction

Two-component signal transduction systems enable bacteria to sense, respond, and adapt to changes in their environment or in their intracellular state. Each two-component system consists of a sensor protein-histidine kinase (HK) and a response regulator (RR). In the prototypical two-component pathway, the sensor HK phosphorylates its own conserved His residue in response to a signal(s) in the environment. Subsequently, the phosphoryl group of HK is transferred onto a specific Asp residue on the RR. The activated RR can then effect changes in cellular physiology, often by regulating gene expression. Two-component pathways thus often enable cells to sense and respond to stimuli by inducing changes in transcription.
